Organism: Arabidopsis thaliana
Source: PlantRegMap
Method: promoter scan with the factor's binding motif, no further support

Genes with the motif in their promoter (488):
QKY, AT3G05300, AT4G31410, AT4G11211, AT1G69170, AT4G11430, EME1A, CRF4, EDA31, AT5G38320, OPT3, MIRO1, PDV2, AT1G51250, GILT, AT3G01570, AT3G60750, AT1G29540, AT2G15420, AT1G66530, AT2G47440, BCA5, AT3G11600, AT5G38840, AT4G09965,
AT5G45850, AT3G27950, AT5G45630, AT5G56440, AT5G04980, AT5G55530, XT1, AT5G16730, AT1G13940, AT5G48020, DAU1, AT1G69420, AT4G36270, AT1G29600, AT1G18440, AT2G25970, AT4G30350, GSL12, AT1G09310, BGLU25, OSB3, WDR5b, AT5G42610, AT5G44730, bZIP48,
AT2G41160, BEE3, AT1G44120, AT5G26990, AT5G04030, PRAF1, CHB3, AT3G56760, AT1G75050, AT3G58035, AT1G32950, PCB2, AT1G07860, AT4G35840, AT3G14600, RPB5D, EEL, AT1G15370, LBD33, PCAP1, ATS3, RFC1, CYCA3;4, AT2G25697, NAC069,
WOX10, ERF4, AT5G43000, NET1A, AT2G43310, AT4G11680, AT5G41670, KLCR1, ALDH3F1, PIT1, AT1G33890, AT5G11960, AT3G28450, FUS12, AT2G38090, CEL5, AT5G10110, AT2G01913, CPR1, AT1G04930, AT3G54060, AT5G07572, ROF1, AT2G04080, STP12,
AT4G33985, AT3G17940, AT4G15765, LURE1.3, AT1G05805, AT5G47700, AT5G07800, AT2G28310, APRR4, AT3G49796, AT1G04140, AT5G12220, OST1, AT3G44090, AT2G15220, AT5G64450, WOX14, TMT2, HINT3, ETP2, AT2G25310, ABCB1, ARABIDILLO-1, AT2G07280, FBS4,
ACP2, AT3G62820, AT1G76994, TTL4, AT2G39725, AT1G11710, AT3G32260, AT4G11440, SGF29b, AT4G09464, AT5G43710, AT5G15948, AT3G26910, AT5G41680, AT4G11100, AT3G63270, AT1G04945, AT4G20310, AT3G06680, AT4G13720, AT2G26500, AT4G02830, AT2G39870, AT4G32265, UGT85A7,
AT1G58050, ARK2, AT2G28920, AT5G24650, AT2G30940, AT1G74860, AT5G47710, Tic20-I, AT5G25430, AGY1, AT2G15450, WRKY8, AT1G54280, MLP328, CYP721A1, AT1G63820, AT5G47660, RBL14, AT5G57330, AT5G46550, AT3G14280, AT1G11112, OXA1L, AT5G41685, AT3G62970,
AT1G69510, ARI1, AT4G39050, MTA, AT3G30540, AGL46, CAM5, AT3G46860, GATA6, AT1G29530, AT3G22970, AT4G13965, ADS1, RALFL20, AT2G18010, AT5G18980, SK13, AT3G20460, GATL5, AT4G08790, PGA4, AT4G28005, emb1129, AT1G20967, AT5G45790,
AT4G30450, AT1G51550, AGO5, SVL4, RPN10, AT3G04140, AT1G21370, AT1G46840, RTFL12, AT5G46010, AT5G26220, CXIP4, AT2G01680, MAA3, AT5G61100, MIR845b, AT3G53940, PHB, LBA1, AT3G10845, LCR73, UBC6, AT3G10840, AT3G06142, ERF104,
AT5G51470, GAPC1, AT5G16590, AT5G38170, AT5G54940, AT1G21090, AT1G16950, 4CL1, AT5G15950, AT2G20595, AT2G20465, RABE1e, NFU4, AT5G28400, HMG1, AT3G54740, AT1G07580, AT5G54370, AT1G63310, AT5G23700, SUVH1, AT4G38070, AT1G09650, TCTP, AT2G43300,
AT3G51650, AT4G09970, AT4G10440, PLA2-GAMMA, AT1G16260, MYB41, AT3G13630, EBS, MED32, AT5G09390, AT2G17695, FZR2, AT3G07150, PDE345, CYP84A4, AT2G46900, AT4G33810, LCR24, AT1G28910, VTE5, AT2G36560, LOS4, sks9, AT4G32270, AT3G20395,
AT3G54120, AT4G09462, AT4G28740, AT2G26882, AT4G23680, AT2G47410, AT1G06890, BGLU29, PDCB1, GPP1, TCP3, SK4, AT3G02890, AT1G63830, AT5G03580, AT2G45530, RHC2A, AT1G31300, ALDH12A1, AT2G44420, EMB2743, cPT9, AT4G20150, AT5G12930, AT5G07620,
AT3G22968, AT5G24460, TAS1C, AT4G23040, SPP1, TIFY10B, TRXF1, AT3G59950, VEL1, AT4G19570, AT1G17330, ZIGA4, AT2G15460, AT2G42080, AT2G07719, BZR1, AT5G35375, AT5G14710, AT1G50160, MYB88, CBL9, AT5G45475, GRXS17, GBF2, AT1G52300,
AT3G16650, AT3G22520, AT1G12120, LCR55, AT1G27820, AT4G29360, CSLA02, AT4G36840, AT1G70880, AT3G06270, HMG, AT5G56040, AT4G29090, AT2G29370, AT5G49540, CID11, SHP1, GLR2, AT1G02670, AT1G80810, AT2G26520, AT4G16141, AT5G53090, ACX6, AT3G53310,
AT1G24159, AT1G23150, AT4G18080, IRX9-L, AT2G33000, CYP89A9, AT2G21380, WRKY21, AT3G44370, ACD2, SAR1, AGL76, AT5G48240, TCP14, AT5G13410, AT2G20830, STK, AT1G78460, ASHH4, LBD35, AT1G71910, CS26, AT5G61140, AT1G70180, FP3,
AT1G21380, ABCG31, AT4G01020, AT5G08750, EMB3101, ECT5, emb2191, AT4G16150, AT3G52900, AT2G31790, AT1G26410, AT1G32975, AT2G38730, AT1G34844, CEL2, AT3G61950, NDC1, GRF3, AT3G02740, RABA1f, LCR61, HB22, AT1G55360, AT2G40510, RABA5a,
AT1G36675, AT4G15770, AT4G26660, AT1G70550, AT4G09465, UTR2, RUB3, AT1G70770, NAC103, AT3G51270, AT1G54840, AT3G51644, AT1G18415, AT3G55710, AT5G50450, AT5G20260, AT5G41675, AT2G16015, LINC2, TSK, AT2G44140, IBR5, AT5G53220, HMGS, AT1G32760,
AT3G22870, AT4G02325, AT1G54850, ILL3, AT2G03955, PR5, TPS3, PIP5K2, HMGB6, AT1G55045, AT1G50220, WRKY3, AT4G37550, AT3G50695, SSE1, ATL2, SPL, AGO10, AT4G08039, AT1G53980, AT1G66290, AT3G44790, AT3G44785, CPK1, ATMG00610,
SDP1, AT1G70600, ARL1, EIF3A, AT2G15470, AT3G26890, URH2, AT5G60570, AT3G62710, LUL4, FAD2, AT3G08670, AT5G19175, AT1G66800, ABCB26, AT4G35170, AT2G33010, SYP41, PH1, AT4G36600, AT1G71840, AT5G01445, AT2G26810, AT1G23149, AT3G50925,
AT4G37295, AT5G09380, AT2G24950, DUF 10, ABCG21, AT5G51150, AT3G51580, TSB2, AT1G74470, AT2G41820, AT3G44510, MSL6, ATG3

Regulon: AT1G76880 targets
Family: Trihelix
Product: Duplicated homeodomain-like superfamily protein
